MapMan bin: Chromatin organisation > post-translational histone modification > histone arginine methylation > TDRD3-TOP3B methyl-arginine reader complex > reader component TDRD3
Species: Brachypodium distachyon
Database: MapMan bin assignment (PLAZA 5.0)
Identifier: 12.3.4.3.1
Parent bin: Chromatin organisation > post-translational histone modification > histone arginine methylation > TDRD3-TOP3B methyl-arginine reader complex

Genes assigned to this bin (1):
- LOC100822625 (tudor domain-containing protein 3)
